Organism: Canis lupus familiaris

Receptors in cell-cell communication lists:
CD200: listed by ConnectomeDB2025; inferred from the human pair; PMID 12960329

Ligand: LOC487977